Cell wall biosynthesis in Bifidobacterium breve ACS 071 V Sch8b
Subsystem of AGORA2 Bifidobacterium breve ACS 071 V Sch8b, a genome-scale metabolic model of Bifidobacterium breve ACS 071 V Sch8b, version 2.01. It holds 51 reactions and 24 genes.

reaction | equation | compartment | EC | gene rule | PMID
CDPEAS: R07384 | CMP + 2 H+ + Plasmenylethanolamine <=> 1-Alkenyl-2-acylglycerol + CDP-ethanolamine(1-) | cytosol | - | WP_014483592.1 or HMPREF9228_RS02945 | -
CDPGLYCGPT: CDP-glycerol polyglycerophosphate glycerophosphotransferase | N-Acetyl-beta-D-mannosaminyl-1,4-N-acetyl-D- glucosaminyldiphosphoundecaprenol + 45 CDPglycerol <=> 45 CMP + 45 H+ + Prenol-45n teichoic acid | cytosol | - | - | -
ALAPGPL: D-alanine-polyphosphoribitol ligase | 45 D-alanine + 45 ATP + Prenol-45n teichoic acid => 45 AMP + 45 H2O + 45 Diphosphate + Prenol-45n teichoic acid-alanine substituted | cytosol | - | - | -
TECAAE: Teichoic acid D-alanine substituted export | Peptidoglycan polymer (n-1 subunits) + Prenol-45n teichoic acid-alanine substituted <=> glycerol teichoic acid (n=45), linked, D-ala substituted + Undecaprenyl phosphate | cytosol | - | unknown gene and HMPREF9228_RS09075 | -
ACGAMT: UDP-N-acetylglucosamine:undecaprenylphosphate N-acetylglucosamine -1-phosphate transferase | UDP-N-acetyl-alpha-D-glucosamine(2-) + Undecaprenyl phosphate => UMP + Undecaprenyl diphospho N-acetyl-glucosamine | cytosol | 2.7.8.33 | HMPREF9228_RS07350 | -
TECA4S: Minor teichoic acid synthesis (n=30) | H2O + 30 UDP-N-acetyl-D-galactosamine(2-) + 30 UDPglucose <=> minor teichoic acid (acetylgalactosamine glucose phosphate, n=30) + 30 UDP + 30 UMP | cytosol | - | - | -
PAPPT2: phospho-N-acetylmuramoyl-pentapeptide-transferase (gamma-glutamate) | UDP-N-acetylmuramoyl-L-alanyl-gamma-D-glutamyl-L-lysyl-D-alanyl-D-alanine + Undecaprenyl phosphate => Undecaprenyl-diphospho-N-acetylmuramoyl-L-alanyl-gamma-D-glutamyl-L-lysyl-D-alanyl-D-alanine + UMP | cytosol | 2.7.8.13 | HMPREF9228_RS02945 or WP_014483592.1 | -
UAGPT2: UDP-N-acetylglucosamine-N-acetylmuramyl-(pentapeptide)pyrophosphoryl-undecaprenol N-acetylglucosamine transferase | Undecaprenyl-diphospho-N-acetylmuramoyl-L-alanyl-gamma-D-glutamyl-L-lysyl-D-alanyl-D-alanine + UDP-N-acetyl-alpha-D-glucosamine(2-) => H+ + Undecaprenyl-diphospho-N-acetylmuramoyl-(N-acetylglucosamine)-L-alanyl-gamma-D-glutamyl-L-lysyl-D-alanyl-D-alanine + UDP | cytosol | 2.4.1.227 | HMPREF9228_RS02960 or WP_003832069.1 | -
GLNSP2: glutamine synthetase (uaaGgla) | ATP + Ammonium + Undecaprenyl-diphospho-N-acetylmuramoyl-(N-acetylglucosamine)-L-alanyl-gamma-D-glutamyl-L-lysyl-D-alanyl-D-alanine => ADP + H+ + phosphate + Undecaprenyl-diphospho-N-acetylmuramoyl-(N-acetylglucosamine)-L-alanyl-D-isoglutaminyl-L-lysyl-D-alanyl-D-alanine | cytosol | 6.3.1.2 | HMPREF9228_RS05780 or HMPREF9228_RS02855 | -
PAPPT3: phospho-N-acetylmuramoyl-pentapeptide-transferase (meso-2,6-diaminopimelate) | Undecaprenyl phosphate + UDP-N-acetylmuramoyl-L-alanyl-D-glutamyl-meso-2,6-diaminopimeloyl-D-alanyl-D-alanine => Undecaprenyl-diphospho-N-acetylmuramoyl-L-alanyl-D-glutamyl-meso-2,6-diaminopimeloyl-D-alanyl-D-alanine + UMP | cytosol | 2.7.8.13 | WP_014483592.1 or HMPREF9228_RS02945 | -
UAGPT3: UDP-N-acetylglucosamine-N-acetylmuramyl-(pentapeptide)pyrophosphoryl-undecaprenol N-acetylglucosamine transferase | UDP-N-acetyl-alpha-D-glucosamine(2-) + Undecaprenyl-diphospho-N-acetylmuramoyl-L-alanyl-D-glutamyl-meso-2,6-diaminopimeloyl-D-alanyl-D-alanine => H+ + Undecaprenyl-diphospho-N-acetylmuramoyl-(N-acetylglucosamine)-L-ala-D-glu-meso-2,6-diaminopimeloyl-D-ala-D-ala + UDP | cytosol | 2.4.1.227 | WP_003832069.1 or HMPREF9228_RS02960 | -
GLNSP3: glutamine synthetase (uaagmda) | ATP + Ammonium + Undecaprenyl-diphospho-N-acetylmuramoyl-(N-acetylglucosamine)-L-ala-D-glu-meso-2,6-diaminopimeloyl-D-ala-D-ala => ADP + H+ + phosphate + Undecaprenyl-diphospho-N-acetylmuramoyl-(N-acetylglucosamine)-L-alanyl-D-glutaminyl-meso-2,6-diaminopimeloyl-D-alanyl-D-alanine | cytosol | 6.3.1.2 | HMPREF9228_RS02855 or HMPREF9228_RS05780 | -
PEPGLY: Peptidoglycan subunit synthesis | Peptidoglycan polymer (n-1 subunits) + H+ + Undecaprenyl-diphospho-N-acetylmuramoyl-(N-acetylglucosamine)-L-ala-D-glu-meso-2,6-diaminopimeloyl-D-ala-D-ala => Peptidoglycan polymer (n subunits) + CO2 + Undecaprenyl diphosphate | cytosol | - | HMPREF9228_RS00900 | -
UDCPDP: undecaprenyl-diphosphatase | H2O + Undecaprenyl diphosphate => H+ + phosphate + Undecaprenyl phosphate | cytosol | 3.6.1.27 | HMPREF9228_RS04115 | -
TECAGE: Teichoic acid glucose substituted export | Peptidoglycan polymer (n-1 subunits) + Prenol-45n teichoic acid-glucose substituted <=> glycerol teichoic acid (n=45), linked, glucose substituted + Undecaprenyl phosphate | cytosol | - | HMPREF9228_RS09075 and unknown gene | -
TECAUE: Teichoic acid unsubstituted export | Peptidoglycan polymer (n-1 subunits) + Prenol-45n teichoic acid <=> glycerol teichoic acid (n=45), linked, unsubstituted + Undecaprenyl phosphate | cytosol | - | HMPREF9228_RS09075 and unknown gene | -
PGPGT: Polyglycerol-phosphate alpha-glucosyltransferase | Prenol-45n teichoic acid + 45 UDPglucose <=> 45 H+ + Prenol-45n teichoic acid-glucose substituted + 45 UDP | cytosol | - | - | -
ETHAAL: Ethanolamine ammonia-lyase | Ethanolamine => Acetaldehyde + Ammonium | cytosol | 4.3.1.7 | HMPREF9228_RS02385 or WP_003830280.1 | -
G1PACT: glucosamine-1-phosphate N-acetyltransferase | Acetyl-CoA + D-Glucosamine 1-phosphate => N-Acetyl-D-glucosamine 1-phosphate + CoA + H+ | cytosol | 2.3.1.157 | 866777.3.1050_5_4.peg | -
GLNSP1: glutamine synthetase (uaaAgld) | ATP + Ammonium + Undecaprenyl-diphospho-N-acetylmuramoyl-(N-acetylglucosamine)-L-alanyl-D-glutamyl-L-lysyl-D-alanyl-D-alanine => ADP + H+ + phosphate + Undecaprenyl-diphospho-N-acetylmuramoyl-(N-acetylglucosamine)-L-alanyl-D-glutaminyl-L-lysyl-D-alanyl-D-alanine | cytosol | 6.3.1.2 | HMPREF9228_RS02855 or HMPREF9228_RS05780 | -
IHDUDPMG: isoheptadecanoyl-UDP-glucosyltransferase (monoglucosyl) | 1,2-Diisoheptadecanoyl-sn-glycerol + UDPglucose <=> H+ + Monoglucosyl-1,2 diisoheptadecanoylglycerol + UDP | cytosol | - | - | -
IHDUDPG: isoheptadecanoyl-UDP-glucosyltransferase (diglucosyl) | Monoglucosyl-1,2 diisoheptadecanoylglycerol + UDPglucose <=> Diglucosyl-1,2 diisoheptadecanoylglycerol + H+ + UDP | cytosol | - | - | -
TECA1SI17: isoheptadecanoyl-lipoteichoic acid synthesis (n=24), linked, unsubstituted | 24 CDPglycerol + Diglucosyl-1,2 diisoheptadecanoylglycerol <=> 24 CMP + 24 H+ + Isoheptadecanoyllipoteichoic acid (n=24), linked, unsubstituted | cytosol | 2.7.8.12 | - | -
TECA2SI17: Isoheptadecanoyl-lipoteichoic acid synthesis n=24 linked glucose substituted | Isoheptadecanoyllipoteichoic acid (n=24), linked, unsubstituted + 24 UDPglucose <=> 24 H+ + Isoheptadecanoyllipoteichoic acid (n=24), linked, glucose substituted + 24 UDP | cytosol | - | - | -
TECA3SI17: Isoheptadecanoyl-lipoteichoic acid synthesis n=24 unlinked D-alanine substituted | 24 D-alanine + 24 ATP + Isoheptadecanoyllipoteichoic acid (n=24), linked, unsubstituted => 24 AMP + 24 H2O + Isoheptadecanoyllipoteichoic acid (n=24), linked, D-alanine substituted + 24 Diphosphate | cytosol | - | - | -
TECA5SI17: isoheptadecanoyl-lipoteichoic acid synthesis (n=24), linked, N-acetylglucosamine substituted | Isoheptadecanoyllipoteichoic acid (n=24), linked, unsubstituted + 24 UDP-N-acetyl-alpha-D-glucosamine(2-) <=> 24 H+ + Isoheptadecanoyllipoteichoic acid (n=24), linked, N-acetyl-D-glucosamine + 24 UDP | cytosol | 2.7.8.- | HMPREF9228_RS07350 | -
PGAMT: phosphoglucosamine mutase | D-Glucosamine 1-phosphate <=> D-Glucosamine 6-phosphate | cytosol | 5.4.2.10 | 866777.3.1364_3.peg | -
SUDPMGT: Stearoyl-UDP-glucosyltransferase monoglucosyl | 1,2-Diacyl-sn-glycerol (dioctadecanoyl, n-C18:0) + UDPglucose => H+ + Monoglucosyl-1,2 distearoylglycerol + UDP | cytosol | - | - | -
SUDPDGT: Stearoyl-UDP-glucosyltransferase diglucosyl | Monoglucosyl-1,2 distearoylglycerol + UDPglucose => Diglucosyl-1,2 distearoylglycerol + H+ + UDP | cytosol | - | - | -
TECA1S180: stearoyl-lipoteichoic acid synthesis (n=24), linked, unsubstituted | 24 CDPglycerol + Diglucosyl-1,2 distearoylglycerol <=> 24 CMP + 24 H+ + Stearoyllipoteichoic acid (n=24), linked, unsubstituted | cytosol | 2.7.8.12 | - | -
TECA2S180: Stearoyl-lipoteichoic acsd synthesis n=24 linked glucose substituted | Stearoyllipoteichoic acid (n=24), linked, unsubstituted + 24 UDPglucose <=> 24 H+ + Stearoyllipoteichoic acid (n=24), linked, glucose substituted + 24 UDP | cytosol | - | - | -
TECA3S180: Stearoyl-lipoteichoic acid synthesis n=24 unlinked D-alanine substituted | 24 D-alanine + 24 ATP + Stearoyllipoteichoic acid (n=24), linked, unsubstituted => 24 AMP + 24 H2O + 24 Diphosphate + Stearoyllipoteichoic acid (n=24), linked, D-alanine substituted | cytosol | - | - | -
TECA5S180: stearoyl-lipoteichoic acid synthesis (n=24), linked, N-acetylglucosamine substituted | Stearoyllipoteichoic acid (n=24), linked, unsubstituted + 24 UDP-N-acetyl-alpha-D-glucosamine(2-) <=> 24 H+ + Stearoyllipoteichoic acid (n=24), linked, N-acetyl-D-glucosamine + 24 UDP | cytosol | 2.7.8.- | HMPREF9228_RS07350 | -
TDPDRE: DTDP-4-Dehydrorhamnose 3, 5-Epimerase | dTDP-4-dehydro-6-deoxy-alpha-D-glucose(2-) => dTDP-4-dehydro-6-deoxy-L-mannose(2-) | cytosol | 5.1.3.13 | HMPREF9228_RS09090 | -
TECA1SAI17: anteisoheptadecanoyl-lipoteichoic acid synthesis (n=24), linked, unsubstituted | 24 CDPglycerol + Diglucosyl-1,2 dianteisoheptadecanoylglycerol <=> Anteisoheptadecanoyllipoteichoic acid (n=24), linked, unsubstituted + 24 CMP + 24 H+ | cytosol | 2.7.8.12 | - | -
TECA2SAI17: Anteisoheptadecanoyl-lipoteichoic acid synthesis n=24 linked glucose substituted | Anteisoheptadecanoyllipoteichoic acid (n=24), linked, unsubstituted + 24 UDPglucose <=> Anteisoheptadecanoyllipoteichoic acid (n=24), linked, glucose substituted + 24 H+ + 24 UDP | cytosol | - | - | -
TECA3SAI17: Anteisoheptadecanoyl-lipoteichoic acid synthesis n=24 unlinked D-alanine substituted | Anteisoheptadecanoyllipoteichoic acid (n=24), linked, unsubstituted + 24 D-alanine + 24 ATP => Anteisoheptadecanoyllipoteichoic acid (n=24), linked, D-alanine substituted + 24 AMP + 24 H2O + 24 Diphosphate | cytosol | - | - | -
TECA5SAI17: anteisoheptadecanoyl-lipoteichoic acid synthesis (n=24), linked, N-acetylglucosamine substituted | Anteisoheptadecanoyllipoteichoic acid (n=24), linked, unsubstituted + 24 UDP-N-acetyl-alpha-D-glucosamine(2-) <=> Anteisoheptadecanoyllipoteichoic acid (n=24), linked, N-acetyl-D-glucosamine + 24 H+ + 24 UDP | cytosol | 2.7.8.- | HMPREF9228_RS07350 | -
TECA5S140: myristoyl-lipoteichoic acid synthesis (n=24), linked, N-acetylglucosamine substituted | Myristoyllipoteichoic acid (n=24), linked, unsubstituted + 24 UDP-N-acetyl-alpha-D-glucosamine(2-) <=> 24 H+ + Myristoyllipoteichoic acid (n=24), linked, N-acetyl-D-glucosamine + 24 UDP | cytosol | 2.7.8.- | HMPREF9228_RS07350 | -
TECA5S160: palmitoyl-lipoteichoic acid synthesis (n=24), linked, N-acetylglucosamine substituted | Palmitoyllipoteichoic acid (n=24), linked, unsubstituted + 24 UDP-N-acetyl-alpha-D-glucosamine(2-) <=> 24 H+ + Palmitoyllipoteichoic acid (n=24), linked, N-acetyl-D-glucosamine + 24 UDP | cytosol | 2.7.8.- | HMPREF9228_RS07350 | -
TECA5SAI15: anteisopentadecanoyl-lipoteichoic acid synthesis (n=24), linked, N-acetylglucosamine substituted | Anteisopentadecanoyllipoteichoic acid (n=24), linked, unsubstituted + 24 UDP-N-acetyl-alpha-D-glucosamine(2-) <=> Anteisopentadecanoyllipoteichoic acid (n=24), linked, N-acetyl-D-glucosamine + 24 H+ + 24 UDP | cytosol | 2.7.8.- | HMPREF9228_RS07350 | -
TECA5SI14: isotetradecanoyl-lipoteichoic acid synthesis (n=24), linked, N-acetylglucosamine substituted | Isotetradecanoyllipoteichoic acid (n=24), linked, unsubstituted + 24 UDP-N-acetyl-alpha-D-glucosamine(2-) <=> 24 H+ + Isotetradecanoyllipoteichoic acid (n=24), linked, N-acetyl-D-glucosamine + 24 UDP | cytosol | 2.7.8.- | HMPREF9228_RS07350 | -
TECA5SI15: isopentadecanoyl-lipoteichoic acid synthesis (n=24), linked, N-acetylglucosamine substituted | Isopentadecanoyllipoteichoic acid (n=24), linked, unsubstituted + 24 UDP-N-acetyl-alpha-D-glucosamine(2-) <=> 24 H+ + Isopentadecanoyllipoteichoic acid (n=24), linked, N-acetyl-D-glucosamine + 24 UDP | cytosol | 2.7.8.- | HMPREF9228_RS07350 | -
TECA5SI16: isohexadecanoyl-lipoteichoic acid synthesis (n=24), linked, N-acetylglucosamine substituted | Isohexadecanoyllipoteichoic acid (n=24), linked, unsubstituted + 24 UDP-N-acetyl-alpha-D-glucosamine(2-) <=> 24 H+ + Isohexadecanoyllipoteichoic acid (n=24), linked, N-acetyl-D-glucosamine + 24 UDP | cytosol | 2.7.8.- | HMPREF9228_RS07350 | -
UAPGR: UDP-N-acetylenolpyruvoylglucosamine reductase | H+ + NADPH + UDP-N-acetyl-3-O-(1-carboxyvinyl)-D-glucosamine => NADP+ + UDP-N-acetylmuramate | cytosol | 1.1.1.158 | HMPREF9228_RS08355 or WP_014484269.1 | -
UAMAS: UDP-N-acetylmuramoyl-L-alanine synthetase | L-alanine + ATP + UDP-N-acetylmuramate => ADP + H+ + phosphate + UDP-N-acetylmuramoyl-L-alanine | cytosol | 6.3.2.8 | HMPREF9228_RS02965 | -
UAMAGS: UDP-N-acetylmuramoyl-L-alanyl-D-glutamate synthetase | ATP + D-Glutamate + UDP-N-acetylmuramoyl-L-alanine => ADP + H+ + phosphate + UDP-N-acetylmuramoyl-L-alanyl-D-glutamate | cytosol | 6.3.2.9 | HMPREF9228_RS02950 or WP_003832065.1 | -
AMAGLL: UDP-N-acetylmuramoyl-L-alanyl-D-glutamate:L-lysine ligase | ATP + L-lysine + UDP-N-acetylmuramoyl-L-alanyl-D-glutamate <=> ADP + H+ + phosphate + UDP-N-acetylmuramoyl-L-alanyl-alpha-D-glutamyl-L-lysine | cytosol | - | HMPREF9228_RS08395 or WP_025300035.1 | -
UAAGDS: UDP-N-acetylmuramoyl-L-alanyl-D-glutamyl-meso-2,6-diaminopimelate synthetase | meso-2,6-Diaminoheptanedioate + ATP + UDP-N-acetylmuramoyl-L-alanyl-D-glutamate => ADP + H+ + phosphate + UDP-N-acetylmuramoyl-L-alanyl-D-gamma-glutamyl-meso-2,6-diaminopimelate | cytosol | 6.3.2.13 | HMPREF9228_RS02935 or WP_014483604.1 | -
UGMDDS: UDP-N-acetylmuramoyl-L-alanyl-D-glutamyl-meso-2,6-diaminopimeloyl-D-alanyl-D-alanine synthetase | D-Alanyl-D-alanine + ATP + UDP-N-acetylmuramoyl-L-alanyl-D-gamma-glutamyl-meso-2,6-diaminopimelate => ADP + H+ + phosphate + UDP-N-acetylmuramoyl-L-alanyl-D-glutamyl-meso-2,6-diaminopimeloyl-D-alanyl-D-alanine | cytosol | 6.3.2.15 | - | -
UDCPDPS: Undecaprenyl diphosphate synthase | Farnesyl diphosphate + 8 Isopentenyl diphosphate => 8 Diphosphate + Undecaprenyl diphosphate | cytosol | 2.5.1.31 | - | -

Genes: HMPREF9228_RS07350, HMPREF9228_RS08395, WP_025300035.1, WP_014483592.1, HMPREF9228_RS02945, HMPREF9228_RS02385, WP_003830280.1, 866777.3.1050_5_4.peg, HMPREF9228_RS02855, HMPREF9228_RS05780, HMPREF9228_RS00900, 866777.3.1364_3.peg, HMPREF9228_RS09090, HMPREF9228_RS09075, HMPREF9228_RS02935, WP_014483604.1, HMPREF9228_RS02960, WP_003832069.1, HMPREF9228_RS02950, WP_003832065.1, HMPREF9228_RS02965, HMPREF9228_RS08355, WP_014484269.1, HMPREF9228_RS04115